Organism: Oryza sativa Japonica Group
Source: MapMan bin assignment (MapMan store resource 541)

Genes assigned to this bin (1):
- LOC4351768 (uncharacterized LOC4351768)

MapMan bin: Protein biosynthesis > organelle machinery > mitochondrial ribosome biogenesis > small ribosomal subunit proteome > component mS23
Identifier: 17.6.1.3.21
Parent bin: Protein biosynthesis > organelle machinery > mitochondrial ribosome biogenesis > small ribosomal subunit proteome
